Strigolactone signaling

Organism: Triticum turgidum
Source: Plant Reactome R-TTU-5654828; GO: response to strigolactone (GO:1902347)

Inferred computationally, by protein orthology, from the curated rice pathway; names of forms and residue numbers follow that pathway's proteins.

Part of: Hormone signaling, transport, and metabolism; Shoot gravitropism: development, growth, and architecture of shoot in response to gravity
Contains the pathways:
- Strigolactone biosynthesis

Steps (the source gives no order; links and order are inferred where one step's product is used by another):

Reaction 1: DWARF3 (D3) [nucleoplasm]->D53/D3 complex [nucleoplasm]
Reaction: Homologues of DWARF3 (D3) + Homologues of DWARF53 (D53) => D53/D3 complex
Takes place in: nucleoplasm
Where:
  Homologues of DWARF3 (D3) = any of TRITD7Av1G031930, TRITD7Bv1G002540
  Homologues of DWARF53 (D53) = any of TRITD4Bv1G059160, TRITD5Av1G115560, TRITD4Av1G144010, TRITD5Bv1G097230
  D53/D3 complex = complex of Homologues of DWARF3 (D3), Homologues of DWARF53 (D53)
Follows, from another pathway: Expression of DWARF3 (in Strigolactone-mediated axillary bud dormancy and suppression of tillering)
Next: step 2, step 4

Reaction 2: Formation of D53 repressor complex
Reaction: D53/D3 complex + TPL/TPR => D3/D53/TPR:TPL complex
Takes place in: nucleoplasm
Where:
  TPL/TPR = any of Homologues of TPL/TPR1 (Os01g0254100), Homologues of TPL/TPR2, Homologues of TPR3 (LOC_Os03g14980)
  Homologues of TPL/TPR1 (Os01g0254100) = any of TRITD3Av1G080890, TRITD3Bv1G086210
  Homologues of TPL/TPR2 = any of TRITD7Av1G146530, TRITD7Bv1G106940
  Homologues of TPR3 (LOC_Os03g14980) = any of TRITD4Av1G036330, TRITD4Bv1G133940
  D3/D53/TPR:TPL complex = complex of TPL/TPR, D53/D3 complex

Reaction 3: Strigolactone (SL) binds to its receptor D14
Reaction: TRITD4Bv1G153980 + strigolactone => Strigolactone D14 complex
Takes place in: nucleoplasm
Where:
  Strigolactone D14 complex = complex of strigolactone, TRITD4Bv1G153980
Next: step 4

Reaction 4: Ubiquitination of D53 in response to SL availability.
Reaction: Ubiquitination complex + E2 + D53/D3 complex + Strigolactone D14 complex => D53/Ubiquitination complex
Takes place in: nucleoplasm
Where:
  E2 = any of Homologues of E2, Homologues of E2 like
  Homologues of E2 = any of TRITD3Bv1G138640, TRITD3Av1G158730
  Homologues of E2 like = any of TRITD7Bv1G136310, TRITD7Av1G184510
  D53/Ubiquitination complex = complex of Homologues of DWARF3 (D3), Homologues of DWARF53 (D53), Ubiquitination complex, E2
Next: step 5

Reaction 5: proteosome mediated degradation of D53
Reaction: D53/Ubiquitination complex => proteosome mediated degraded D53
Takes place in: nucleoplasm

Reaction 6: Transcription of IPA1
Outputs: Homologues of IPA1 (SPL14)
Takes place in: nucleoplasm
Inhibited by: Homologues of DWARF53 (D53)
Where:
  Homologues of IPA1 (SPL14) = any of TRITD7Bv1G068230, TRITD7Av1G092250

Members (sub-pathways included) (29): TRITD2Av1G243980, TRITD2Bv1G204570, TRITD3Av1G080890, TRITD3Av1G158730, TRITD3Av1G181880, TRITD3Av1G259240, TRITD3Bv1G024020, TRITD3Bv1G086210, TRITD3Bv1G138640, TRITD3Bv1G162510, TRITD4Av1G036330, TRITD4Av1G144010, TRITD4Bv1G059160, TRITD4Bv1G133940, TRITD4Bv1G153980, TRITD5Av1G115560, TRITD5Bv1G097230, TRITD6Av1G087280, TRITD6Bv1G094890, TRITD7Av1G031930, TRITD7Av1G092250, TRITD7Av1G146530, TRITD7Av1G184510, TRITD7Av1G226310, TRITD7Bv1G002540, TRITD7Bv1G068230, TRITD7Bv1G106940, TRITD7Bv1G136310, TRITD7Bv1G172240